MapMan bin: Secondary metabolism > terpenoids > carotenoid biosynthesis > xanthophylls > carotenoid hydroxylase activities > carotenoid beta-ring hydroxylase (LUT5)
Species: Lupinus albus
Database: MapMan bin assignment (PLAZA 5.0)
Identifier: 9.1.6.2.1.2
Parent bin: Secondary metabolism > terpenoids > carotenoid biosynthesis > xanthophylls > carotenoid hydroxylase activities

Genes assigned to this bin (1):
- Lalb_Chr03g0038311
